Protein export - Corynebacterium pseudodiphtheriticum
KEGG pathway cpsp03060
Organism: Corynebacterium pseudodiphtheriticum (Prokaryotes > Bacteria > Actinomycetota > Corynebacterium)
Projected from a reference pathway through KEGG orthologs, so not all of it need apply to this organism.
Only part of this genome's gene assignments is listed here.
Class: Genetic Information Processing > Folding, sorting and degradation

Genes
- L9H27_01745: ArsA family ATPase [K01551; EC 7.3.2.7, 7.3.-.-]
- secA (L9H27_02915): preprotein translocase subunit SecA [K03070; EC 7.4.2.8]
- secA2 (L9H27_05150): accessory Sec system translocase SecA2 [K03070; EC 7.4.2.8]
- secD (L9H27_05870): preprotein translocase subunit SecD [K03072]
- secE (L9H27_08925): preprotein translocase subunit SecE [K03073]
- secF (L9H27_05865): preprotein translocase subunit SecF [K03074]
- secG (L9H27_05570): preprotein translocase subunit SecG [K03075]
- secY (L9H27_08660): preprotein translocase subunit SecY [K03076]
- lepB (L9H27_06495): signal peptidase I [K03100; EC 3.4.21.89]
- lepB (L9H27_06500): signal peptidase I [K03100; EC 3.4.21.89]
- lspA (L9H27_06870): signal peptidase II [K03101; EC 3.4.23.36]
- ffh (L9H27_06565): signal recognition particle protein [K03106; EC 3.6.5.4]
- ftsY (L9H27_06600): fused signal recognition particle receptor [K03110]
- tatA (L9H27_05260): sec-independent protein translocase protein TatA [K03116]
- tatB (L9H27_04150): sec-independent protein translocase protein TatB [K03117]
- tatC (L9H27_05255): sec-independent protein translocase protein TatC [K03118]
- yajC (L9H27_05875): preprotein translocase subunit YajC [K03210]
- yidC (L9H27_09895): YidC/Oxa1 family membrane protein insertase [K03217]
- yidC (L9H27_10750): YidC/Oxa1 family membrane protein insertase [K03217]
